Organism: Pilibacter termitis. Proteins placed by automatic annotation (unreviewed entries).

Sub-pathway: XMP from IMP
Step 1 of 1: IMP dehydrogenase (EC 1.1.1.205). Genes: guaB (SAMN02745116_01050, A0A1T4MDB5)
  IMP + NAD(+) + H2O = XMP + NADH + H(+) [RHEA:11708]

Pathway: XMP biosynthesis via de novo pathway (purine metabolism) in Pilibacter termitis.
